# Selenocompound metabolism - Enterobacteriaceae endosymbiont of Plateumaris pusilla
KEGG pathway eep00450
Organism: Enterobacteriaceae endosymbiont of Plateumaris pusilla (Prokaryotes > Bacteria > Enterobacteria > unclassified Enterobacteriaceae)
The steps and any description are KEGG's general ones. This genome's genes are matched to them by orthology.
Class: Metabolism > Metabolism of other amino acids

Reactions
- L-Selenocysteine => L-Alanine + Hydrogen selenide. L-Selenocysteine + Reduced acceptor <=> Hydrogen selenide + L-Alanine + Acceptor (R03599, EC 4.4.1.16). Catalysed by cysteine desulfurase / selenocysteine lyase: sufS (GJT83_01915).
- L-Selenocysteine => L-Selenocystathionine. O-Phosphorylhomoserine + L-Selenocysteine <=> L-Selenocystathionine + Orthophosphate (R04944, EC 2.5.1.48). Catalysed by cystathionine gamma-synthase: metB (GJT83_00080).
- L-Selenocystathionine => Selenohomocysteine. L-Selenocystathionine + H2O <=> Selenohomocysteine + Ammonia + Pyruvate (R04941, EC 4.4.1.13). Catalysed by cysteine-S-conjugate beta-lyase: GJT83_02285.
- Selenohomocysteine => L-Selenomethionine. Selenohomocysteine + 5-Methyltetrahydropteroyltri-L-glutamate <=> L-Selenomethionine + Tetrahydropteroyltri-L-glutamate (R09365, EC 2.1.1.14). Catalysed by 5-methyltetrahydropteroyltriglutamate--homocysteine methyltransferase: metE (GJT83_00195).
- L-Selenomethionine => Selenomethionyl-tRNA(Met). ATP + L-Selenomethionine + tRNA(Met) <=> AMP + Diphosphate + Selenomethionyl-tRNA(Met) (R04773, EC 6.1.1.10). Catalysed by methionyl-tRNA synthetase: GJT83_00130.
- L-Selenocysteine => L-Selenocystathionine. O-Succinyl-L-homoserine + L-Selenocysteine <=> L-Selenocystathionine + Succinate (R04946, EC 2.5.1.48). Catalysed by cystathionine gamma-synthase: metB.
- Selenite => Hydrogen selenide. Hydrogen selenide + 3 NADP+ + 3 H2O <=> Selenite + 3 NADPH + 5 H+ (R03596, EC 1.8.1.9). Catalysed by thioredoxin reductase (NADPH): trxB (GJT83_02400).
- Methylselenic acid => Methaneselenol. 2 NADPH + 2 H+ + Methylselenic acid <=> 2 NADP+ + 2 H2O + Methaneselenol (R09372, EC 1.8.1.9). Catalysed by thioredoxin reductase (NADPH): trxB.
